One subsystem of Gut microbiome atlas model msp_1106, a genome-scale metabolic model of unclassified Prevotella (metagenomic species pangenome msp_1106): 6 reactions.
The model file names no subsystems; reactions are grouped by the subsystem or pathway that their identifiers have in BiGG, VMH, KEGG or MetaCyc, so a group may be only a fragment of its pathway.

1. D-Mannose 6-phosphate 1,6-phosphomutase, EC 5.4.2.8
   D-mannose-6-phosphate <=> D-Mannose1-phosphate  (cytosol)

2. GTP:alpha-D-mannose-1-phosphate guanylyltransferase, EC 2.7.7.13
   GTP + D-Mannose1-phosphate <=> PPi + GDP-mannose  (cytosol)

3. GDPmannose 4,6-hydro-lyase, EC 4.2.1.47
   GDP-mannose => H2O + GDP-4-dehydro-D-rhamnose  (cytosol)

4. GDP-L-fucose:NADP+ 4-oxidoreductase (3,5-epimerizing), EC 1.1.1.271
   NADPH + H+ + GDP-4-dehydro-D-rhamnose => NADP + GDP-L-fucose  (cytosol)

5. D-Fructose 1-phosphate D-glyceraldehyde-3-phosphate-lyase, EC 4.1.2.13
   D-fructose-1-phosphate => Glycerone-phosphate + D-Glyceraldehyde  (cytosol)

6. L-Fucose ketol-isomerase, EC 5.3.1.25
   L-Fucose <=> L-Fuculose  (cytosol)

Subsystem: Fructose and mannose metabolism